Arginine and proline metabolism in unclassified Oribacterium (metagenomic species pangenome msp_0995)
Subsystem of Gut microbiome atlas model msp_0995, a genome-scale metabolic model of unclassified Oribacterium (metagenomic species pangenome msp_0995). It holds 20 reactions.
The model file names no subsystems; reactions are grouped by the subsystem or pathway that their identifiers have in BiGG, VMH, KEGG or MetaCyc, so a group may be only a fragment of its pathway.

1. L-Arginine carboxy-lyase (rxn00405), EC 4.1.1.19
   L-Arginine + H+ => CO2 + Agmatine  (cytosol)

2. Agmatine amidinohydrolase (rxn00858), EC 3.5.3.11
   H2O + Agmatine => Urea + Putrescine  (cytosol)

3. Acetyl-CoA:alkane-alpha,omega-diamine N-acetyltransferase (rxn00855), EC 2.3.1.57
   Acetyl-CoA + Putrescine => CoA + H+ + N-Acetylputrescine  (cytosol)

4. putrescine:2-oxoglutarate aminotransferase (rxn00856), EC 2.6.1.29, 2.6.1.82
   2-Oxoglutarate + Putrescine <=> L-Glutamate + 4-Aminobutanal  (cytosol)

5. ATP:L-glutamate 5-phosphotransferase (rxn00179), EC 2.7.2.11
   ATP + L-Glutamate + H+ <=> ADP + L-Glutamyl 5-phosphate  (cytosol)

6. L-Glutamate-5-semialdehyde:NADP+ 5-oxidoreductase (phosphorylationg) (rxn02373), EC 1.2.1.41
   NADP + Phosphate + L-Glutamate5-semialdehyde <=> NADPH + L-Glutamyl 5-phosphate  (cytosol)

7. Acetyl-CoA:L-glutamate N-acetyltransferase (rxn00192), EC 2.3.1.1
   Acetyl-CoA + L-Glutamate => CoA + H+ + N-Acetyl-L-glutamate  (cytosol)

8. N2-Acetyl-L-ornithine:L-glutamate N-acetyltransferase (rxn01636), EC 2.3.1.35
   L-Glutamate + N-Acetylornithine <=> Ornithine + N-Acetyl-L-glutamate  (cytosol)

9. L-Ornithine carboxy-lyase (rxn00470), EC 4.1.1.17
   Ornithine + H+ => CO2 + Putrescine  (cytosol)

10. Carbamoyl-phosphate:L-ornithine carbamoyltransferase (rxn01019), EC 2.1.3.3
   Ornithine + Carbamoylphosphate => Phosphate + 2 H+ + Citrulline  (cytosol)

11. ATP:N-acetyl-L-glutamate 5-phosphotransferase (rxn01917), EC 2.7.2.8
   ATP + H+ + N-Acetyl-L-glutamate <=> ADP + n-acetylglutamyl-phosphate  (cytosol)

12. N-Acetyl-L-glutamate-5-semialdehyde:NADP+ 5-oxidoreductase (rxn02465), EC 1.2.1.38
   NADP + Phosphate + 2-Acetamido-5-oxopentanoate <=> NADPH + n-acetylglutamyl-phosphate  (cytosol)

13. N2-Acetyl-L-ornithine:2-oxoglutarate aminotransferase (rxn01637), EC 2.6.1.11
   2-Oxoglutarate + N-Acetylornithine <=> L-Glutamate + 2-Acetamido-5-oxopentanoate  (cytosol)

14. 4-Aminobutyraldehyde:NAD+ oxidoreductase (rxn01459), EC 1.2.1.3
   H2O + NADP + 4-Aminobutanal => NADPH + 2 H+ + GABA  (cytosol)

15. 4-aminobutanal:NAD+ 1-oxidoreductase (rxn01851), EC 1.2.1.19, 1.2.1.3
   H2O + NAD + 4-Aminobutanal => NADH + 2 H+ + GABA  (cytosol)

16. L-Proline:NAD+ 5-oxidoreductase (rxn00929), EC 1.5.1.2
   NAD + L-Proline <=> NADH + H+ + 1-Pyrroline-5-carboxylate  (cytosol)

17. L-Proline:NADP+ 5-oxidoreductase (rxn00931), EC 1.5.1.2
   NADP + L-Proline <=> NADPH + H+ + 1-Pyrroline-5-carboxylate  (cytosol)

18. trans-4-Hydroxy-L-proline:NAD+ 5-oxidoreductase (rxn02356), EC 1.5.1.2, 1.5.1.12
   NAD + trans-4-Hydroxy-L-proline <=> NADH + H+ + 3-Hydroxy-L-1-pyrroline-5-carboxylate  (cytosol)

19. trans-4-Hydroxy-L-proline:NADP+ 5-oxidoreductase (rxn02358), EC 1.5.1.2, 1.5.1.12
   NADP + trans-4-Hydroxy-L-proline <=> NADPH + H+ + 3-Hydroxy-L-1-pyrroline-5-carboxylate  (cytosol)

20. N4-Acetylaminobutanal:NAD+ oxidoreductase (rxn03423), EC 1.2.1.3
   H2O + NAD + N4-Acetylaminobutanal => NADH + 2 H+ + 4-Acetamidobutanoate  (cytosol)